A KEGG organism pathway
Organism: Dickeya dadantii 3937 (Prokaryotes > Bacteria > Enterobacteria > Dickeya)
Genes are placed on KEGG's reference pathway by orthology. The organism may not use every step.

Genes:
- rpoB (Dda3937_00220): RNA polymerase, beta subunit [K03043; EC 2.7.7.6]
- rpoC (Dda3937_00221): RNA polymerase, beta prime subunit [K03046; EC 2.7.7.6]
- rpoA (Dda3937_01515): DNA-directed RNA polymerase alpha subunit [K03040; EC 2.7.7.6]
- rpoZ (Dda3937_01128): RNA polymerase, omega subunit [K03060; EC 2.7.7.6]

This pathway is RNA polymerase - Dickeya dadantii 3937.
KEGG pathway ddd03020
Class: Genetic Information Processing > Transcription
